L-kynurenine degradation in Cercospora zeae-maydis SCOH1-5

Class: Amino-acid degradation. Proteins placed by automatic annotation (unreviewed entries).

Sub-pathway: L-alanine and anthranilate from L-kynurenine
Step 1 of 1: kynureninase (EC 3.7.1.3). Genes: BNA5 (CERZMDRAFT_113188, A0A6A6FBC2)
  L-kynurenine + H2O = anthranilate + L-alanine + H(+) [RHEA:16813]
  3-hydroxy-L-kynurenine + H2O = 3-hydroxyanthranilate + L-alanine + H(+) [RHEA:25143]
Step 1 of 1: kynureninase (EC 3.7.1.3). Genes: BNA5 (CERZMDRAFT_102977, A0A6A6EZE1)
  3-hydroxy-L-kynurenine + H2O = 3-hydroxyanthranilate + L-alanine + H(+) [RHEA:25143]
  L-kynurenine + H2O = anthranilate + L-alanine + H(+) [RHEA:16813]
